FoF1-type ATP synthase in Candidatus Rickettsiella viridis Ap-RA04

Genome GCF_003966755.1 (Gammaproteobacteria); 9 of 12 orthologous groups present.

- AtpA, FoF1-type ATP synthase, alpha subunit (COG0056; EC 7.1.2.2): DMP02_RS00195 (WP_126322112.1, 514 aa)
  ATP + H2O + 4 H(+)(in) = ADP + phosphate + 5 H(+)(out)
- AtpD, FoF1-type ATP synthase, beta subunit (COG0055; EC 7.1.2.2): DMP02_RS00205 (WP_126322114.1, 462 aa)
  ATP + H2O + 4 H(+)(in) = ADP + phosphate + 5 H(+)(out)
- AtpG, FoF1-type ATP synthase, gamma subunit (COG0224; EC 7.1.2.2): DMP02_RS00200 (WP_126322113.1, 286 aa)
  ATP + H2O + 4 H(+)(in) = ADP + phosphate + 5 H(+)(out)
- AtpH, FoF1-type ATP synthase, delta subunit (COG0712; EC 7.1.2.2): DMP02_RS00190 (WP_126322111.1, 194 aa)
  ATP + H2O + 4 H(+)(in) = ADP + phosphate + 5 H(+)(out)
- AtpC, FoF1-type ATP synthase, epsilon subunit (COG0355; EC 7.1.2.2): DMP02_RS00210 (WP_126322115.1, 143 aa)
  ATP + H2O + 4 H(+)(in) = ADP + phosphate + 5 H(+)(out)
- AtpB, FoF1-type ATP synthase, membrane subunit a (COG0356; EC 7.1.2.2): DMP02_RS00175 (WP_126322109.1, 266 aa)
  ATP + H2O + 4 H(+)(in) = ADP + phosphate + 5 H(+)(out)
- AtpF, FoF1-type ATP synthase, membrane subunit b or b' (COG0711; EC 7.1.2.2): DMP02_RS00185 (WP_126322110.1, 157 aa)
  ATP + H2O + 4 H(+)(in) = ADP + phosphate + 5 H(+)(out)
- AtpE, FoF1-type ATP synthase, membrane subunit c/Archaeal/vacuolar-type H+-ATPase, subunit K (COG0636; EC 7.1.2.2): DMP02_RS00180 (WP_126323455.1, 100 aa)
  ATP + H2O + 4 H(+)(in) = ADP + phosphate + 5 H(+)(out)
- AtpI, FoF1-type ATP synthase accessory protein AtpI (COG3312; EC 7.1.2.2): DMP02_RS00170 (WP_126322108.1, 129 aa)
  ATP + H2O + 4 H(+)(in) = ADP + phosphate + 5 H(+)(out)
Not found in this genome: AtpZ (COG5336), Atp1 (COG5756), AtpR (COG5757)
